Butanoate metabolism in Kyrpidia spormannii

Class: Lipid metabolism. Proteins placed by automatic annotation (unreviewed entries).

Other members. Genes: CVV65_16220 (A0A2K8NAF3), CVV65_12725 (A0A2K8NB57)
